A KEGG organism pathway
Organism: Prochlorococcus marinus MIT 9303 (Prokaryotes > Bacteria > Cyanobacteriota > Prochlorococcus)
Derived from the reference map by orthology, which does not show that the pathway is active here.

Reactions:
  5-Fluoromuconolactone => 2-Maleylacetate. 5-Fluoromuconolactone + H2O <=> 2-Maleylacetate + Hydrofluoric acid (R08120, EC 3.1.1.45). Catalysed by carboxymethylenebutenolidase: P9303_10371.
  4-Fluoromuconolactone => 2-Maleylacetate. 4-Fluoromuconolactone + H2O <=> 2-Maleylacetate + Hydrofluoric acid (R08121, EC 3.1.1.45). Catalysed by carboxymethylenebutenolidase: P9303_10371.

Name of this pathway: Fluorobenzoate degradation - Prochlorococcus marinus MIT 9303
KEGG pathway pmf00364
Class: Metabolism > Xenobiotics biodegradation and metabolism
